Organism: Hymenobacter aquaticus. Proteins placed by automatic annotation (unreviewed entries).

Sub-pathway: CoA from (R)-pantothenate
Step 1 of 5: pantothenate kinase (EC 2.7.1.33). Genes: coaX (E5K00_22230, A0A4Z0PSR4)
  (R)-pantothenate + ATP = (R)-4'-phosphopantothenate + ADP + H(+) [RHEA:16373]
Step 4 of 5: pantetheine-phosphate adenylyltransferase (EC 2.7.7.3). Genes: coaD (E5K00_00730, A0A4Z0Q4Z8)
  (R)-4'-phosphopantetheine + ATP + H(+) = 3'-dephospho-CoA + diphosphate [RHEA:19801]
Step 5 of 5: dephospho-CoA kinase (EC 2.7.1.24). Genes: coaE (E5K00_21940, A0A4Z0PSF1)
  3'-dephospho-CoA + ATP = ADP + CoA + H(+) [RHEA:18245]

Pathway: coenzyme A biosynthesis (cofactor biosynthesis) in Hymenobacter aquaticus.
